Dagla
Organism: Mus musculus (translated from human by orthology)
Evidence: text mining, prediction, high-throughput screens or automatic expansion of pathway diagrams; not curated as such by hand
Identifier: Q6WQJ1
Protein name: Diacylglycerol lipase-alpha

Text-mined or predicted regulation:
Csnk1a1 acts on Dagla [NetworKIN; PMID 17570479]
Mapk14 (Mitogen-activated protein kinase 14) acts on Dagla [NetworKIN; PMID 17570479]
Prkdc (DNA-dependent protein kinase catalytic subunit) acts on Dagla [NetworKIN; PMID 17570479]
Rps6kb1 (Ribosomal protein S6 kinase beta-1) acts on Dagla [NetworKIN; PMID 17570479]
Transcription factors without a cited paper, each regulates transcription of Dagla: Ascl1 [ReMap, DoRothEA confidence D]; Cebpa, E2f1, Egr1, Esr1, Ets1, Foxa1, Hnf4a, Mitf, Tfap2c, Znf263 [PAZAR, DoRothEA confidence D]; Ctcf [ENCODE-proximal, PAZAR, DoRothEA confidence D]